Tetrahydrofolate interconversion in Thalassovita mediterranea

Class: One-carbon metabolism. Proteins placed by automatic annotation (unreviewed entries).

Member: glycine hydroxymethyltransferase (EC 2.1.2.1); D-alanine 2-hydroxymethyltransferase (EC 2.1.2.7). Genes: glyA1 (TM5383_01929, A0A0P1GQB5)
  (6R)-5,10-methylene-5,6,7,8-tetrahydrofolate + glycine + H2O = (6S)-5,6,7,8-tetrahydrofolate + L-serine [RHEA:15481]
  (6R)-5,10-methylene-5,6,7,8-tetrahydrofolate + D-alanine + H2O = 2-methylserine + (6S)-5,6,7,8-tetrahydrofolate [RHEA:10064]
Member: methylenetetrahydrofolate reductase (NADH) (EC 1.5.1.54); methylenetetrahydrofolate reductase [NAD(P)H] (EC 1.5.1.20). Genes: metF (TM5383_01167, A0A0P1GNN3)
  (6S)-5-methyl-5,6,7,8-tetrahydrofolate + NAD(+) = (6R)-5,10-methylene-5,6,7,8-tetrahydrofolate + NADH + H(+) [RHEA:19821]
Member: formate--tetrahydrofolate ligase (EC 6.3.4.3). Genes: fhs (TM5383_01214, A0A0P1GNU4)
  (6S)-5,6,7,8-tetrahydrofolate + formate + ATP = (6R)-10-formyltetrahydrofolate + ADP + phosphate [RHEA:20221]
Member: methylenetetrahydrofolate dehydrogenase (NADP(+)) (EC 1.5.1.5); methenyltetrahydrofolate cyclohydrolase (EC 3.5.4.9). Genes: folD_1 (TM5383_01212, A0A0P1GNX7)
  (6R)-5,10-methylene-5,6,7,8-tetrahydrofolate + NADP(+) = (6R)-5,10-methenyltetrahydrofolate + NADPH [RHEA:22812]
  (6R)-5,10-methenyltetrahydrofolate + H2O = (6R)-10-formyltetrahydrofolate + H(+) [RHEA:23700]
Member: methenyltetrahydrofolate cyclohydrolase (EC 3.5.4.9); methylenetetrahydrofolate dehydrogenase (NADP(+)) (EC 1.5.1.5). Genes: folD_2 (TM5383_01213, A0A0P1GNS0)
  (6R)-5,10-methenyltetrahydrofolate + H2O = (6R)-10-formyltetrahydrofolate + H(+) [RHEA:23700]
  (6R)-5,10-methylene-5,6,7,8-tetrahydrofolate + NADP(+) = (6R)-5,10-methenyltetrahydrofolate + NADPH [RHEA:22812]
